A KEGG organism pathway
Organism: Vibrio sp. EJY3 (Prokaryotes > Bacteria > other Gammaproteobacteria > Vibrio)
The steps and any description are KEGG's general ones. This genome's genes are matched to them by orthology.

Reaction sequence 1 (genes listed for only part of it):
1. Pyruvate => (R)-2-Methylmalate. Reaction R07399. No gene is listed for this step.
2. (R)-2-Methylmalate <=> 2-Methylmaleate. (R)-2-Methylmalate <=> 2-Methylmaleate + H2O (R03896, EC 4.2.1.35). Catalysed by 3-isopropylmalate/(R)-2-methylmalate dehydratase large subunit: VEJY3_01680; 3-isopropylmalate/(R)-2-methylmalate dehydratase small subunit: leuD (VEJY3_01675).
3. 2-Methylmaleate <=> D-erythro-3-Methylmalate. 2-Methylmaleate + H2O <=> D-erythro-3-Methylmalate (R03898, EC 4.2.1.35). Catalysed by 3-isopropylmalate/(R)-2-methylmalate dehydratase large subunit: VEJY3_01680; 3-isopropylmalate/(R)-2-methylmalate dehydratase small subunit: leuD.
4. D-erythro-3-Methylmalate <=> 2-Oxobutanoate. 2-Oxobutanoate + CO2 + NADH + H+ <=> D-erythro-3-Methylmalate + NAD+ (R00994, EC 1.1.1.85). Catalysed by 3-isopropylmalate dehydrogenase: VEJY3_01685.

Further reactions:
- Pyruvate => Parapyruvate. Parapyruvate <=> 2 Pyruvate (R00008, EC 4.1.3.17). Catalysed by 4-hydroxy-4-methyl-2-oxoglutarate aldolase: VEJY3_18096.
- Pyruvate => (S)-2-Acetolactate. (S)-2-Acetolactate + CO2 <=> 2 Pyruvate (R00226, EC 2.2.1.6). Catalysed by acetolactate synthase I/II/III large subunit: VEJY3_01720, VEJY3_15400; acetolactate synthase I/III small subunit: ilvH (VEJY3_01725); acetolactate synthase II small subunit: ilvM (VEJY3_15405).
- Itaconate <=> Itaconyl-CoA. ATP + Itaconate + CoA <=> ADP + Orthophosphate + Itaconyl-CoA (R02404, EC 6.2.1.5). Catalysed by succinyl-CoA synthetase alpha subunit: VEJY3_03870; succinyl-CoA synthetase beta subunit: sucC (VEJY3_03865).

This pathway is C5-Branched dibasic acid metabolism - Vibrio sp. EJY3.
KEGG pathway vej00660
Class: Metabolism > Carbohydrate metabolism
